EMBL GEMs Terribacillus halophilus T h1: Membrane Lipid Metabolism
Organism: Terribacillus halophilus T h1
28 reactions and 8 genes.
The model file names no subsystems; reactions are grouped by the subsystem or pathway that their identifiers have in BiGG, VMH, KEGG or MetaCyc, so a group may be only a fragment of its pathway.

- 2 Acetyl-CoA ⇌ Acetoacetyl-CoA + CoA in the cytosol. Acetyl-CoA C-acetyltransferase (EC 2.3.1.9), no gene assigned.
- Acetyl-CoA + ATP + Bicarbonate → ADP + H+ + Malonyl-CoA + Phosphate in the cytosol. Acetyl-CoA carboxylase (EC 6.4.1.2), encoded by WP_077308075.1 and WP_077308077.1 and WP_077308751.1 and WP_077308753.1 and WP_077309021.1.
- Acyl carrier protein + Malonyl-CoA ⇌ CoA + Malonyl-[acyl-carrier protein] in the cytosol. Malonyl-CoA-ACP transacylase (EC 2.3.1.86), no gene assigned.
- Acetyl-ACP + H+ + Malonyl-[acyl-carrier protein] → Acyl carrier protein + Acetoacetyl-ACP + CO2 in the cytosol. Beta-ketoacyl-ACP synthase (EC 2.3.1.86), encoded by WP_077308111.1.
- Acyl carrier protein + Acetyl-CoA ⇌ Acetyl-ACP + CoA in the cytosol. Acetyl-CoA ACP transacylase (EC 2.3.1.86), encoded by WP_077308111.1.
- Acetyl-CoA + H+ + Malonyl-[acyl-carrier protein] → Acetoacetyl-ACP + CO2 + CoA in the cytosol. Beta-ketoacyl-ACP synthase (2) (EC 2.3.1.180), encoded by WP_077308111.1.
- H+ + Malonyl-[acyl-carrier protein] → Acetyl-ACP + CO2 in the cytosol. Malonyl-ACP decarboxylase (EC 4.1.1.87), encoded by WP_077308111.1.
- Butanoyl-CoA + FAD ⇌ Crotonoyl-CoA + FADH2 in the cytosol. Acyl-CoA dehydrogenase (butanoyl-CoA) (EC 1.3.99.3), encoded by WP_077309752.1.
- (S)-3-Hydroxybutanoyl-CoA ⇌ Crotonoyl-CoA + H2O in the cytosol. 3-hydroxyacyl-CoA dehydratase (3-hydroxybutanoyl-CoA) (EC 4.2.1.55), no gene assigned.
- FAD + Hexanoyl-CoA (n-C6:0CoA) ⇌ FADH2 + Trans-Hex-2-enoyl-CoA in the cytosol. Acyl-CoA dehydrogenase (hexanoyl-CoA) (EC 1.3.99.3), encoded by WP_077309752.1.
- (S)-3-Hydroxyhexanoyl-CoA ⇌ H2O + Trans-Hex-2-enoyl-CoA in the cytosol. 3-hydroxyacyl-CoA dehydratase (3-hydroxyhexanoyl-CoA) (EC 4.2.1.74), no gene assigned.
- Decanoyl-CoA (n-C10:0CoA) + FAD ⇌ Trans-Dec-2-enoyl-CoA + FADH2 in the cytosol. Acyl-CoA dehydrogenase (decanoyl-CoA) (EC 1.3.99.3), encoded by WP_077309752.1.
- FAD + Tetradecanoyl-CoA (n-C14:0CoA) ⇌ FADH2 + Trans-Tetradec-2-enoyl-CoA in the cytosol. Acyl-CoA dehydrogenase (tetradecanoyl-CoA) (EC 1.3.99.3), encoded by WP_077309752.1.
- Tetradecenoyl-CoA (n-C14:1CoA) ⇌ Trans-Tetradec-2-enoyl-CoA in the cytosol. 3-cis-2-trans-enoyl-CoA isomerase (EC 5.3.3.8), encoded by WP_077305300.1.
- (S)-3-Hydroxytetradecanoyl-CoA ⇌ H2O + Trans-Tetradec-2-enoyl-CoA in the cytosol. 3-hydroxyacyl-CoA dehydratase (3-hydroxytetradecanoyl-CoA) (EC 4.2.1.74), no gene assigned.
- FAD + Palmitoyl-CoA (n-C16:0CoA) ⇌ FADH2 + Trans-Hexadec-2-enoyl-CoA in the cytosol. Acyl-CoA dehydrogenase (hexadecanoyl-CoA) (EC 1.3.99.3), encoded by WP_077309752.1.
- Hexadecenoyl-CoA (n-C16:1CoA) ⇌ Trans-Hexadec-2-enoyl-CoA in the cytosol. 3-cis-2-trans-enoyl-CoA isomerase (EC 5.3.3.8), encoded by WP_077305300.1.
- FAD + Stearoyl-CoA (n-C18:0CoA) ⇌ FADH2 + Trans-Octadec-2-enoyl-CoA in the cytosol. Acyl-CoA dehydrogenase (octadecanoyl-CoA), encoded by WP_077309752.1.
- Octadecenoyl-CoA (n-C18:1CoA) ⇌ Trans-Octadec-2-enoyl-CoA in the cytosol. 3-cis-2-trans-enoyl-CoA isomerase (EC 5.3.3.8), encoded by WP_077305300.1.
- (S)-3-Hydroxybutanoyl-CoA + NAD+ → Acetoacetyl-CoA + H+ + NADH in the cytosol. 3-hydroxyacyl-CoA dehydrogenase (acetoacetyl-CoA) (EC 1.1.1.35), encoded by WP_077305300.1.
- (S)-3-Hydroxyhexanoyl-CoA + NAD+ → 3-Oxohexanoyl-CoA + H+ + NADH in the cytosol. 3-hydroxyacyl-CoA dehydrogenase (3-oxohexanoyl-CoA) (EC 1.1.1.35), encoded by WP_077305300.1.
- (S)-3-Hydroxydodecanoyl-CoA + NAD+ → 3-Oxododecanoyl-CoA + H+ + NADH in the cytosol. 3-hydroxyacyl-CoA dehydrogenase (3-oxododecanoyl-CoA) (EC 1.1.1.35), encoded by WP_077305300.1.
- 3-Oxotetradecanoyl-CoA + H+ + NADH ⇌ (S)-3-Hydroxytetradecanoyl-CoA + NAD+ in the cytosol. 3-hydroxyacyl-CoA dehydrogenase (3-oxotetradecanoyl-CoA) (EC 1.1.1.35), no gene assigned.
- (S)-3-Hydroxytetradecanoyl-CoA + NAD+ → 3-Oxotetradecanoyl-CoA + H+ + NADH in the cytosol. 3-hydroxyacyl-CoA dehydrogenase (3-oxotetradecanoyl-CoA) (EC 1.1.1.35), encoded by WP_077305300.1.
- 3-Oxohexadecanoyl-CoA + H+ + NADH ⇌ (S)-3-Hydroxyhexadecanoyl-CoA + NAD+ in the cytosol. 3-hydroxyacyl-CoA dehydrogenase (3-oxohexadecanoyl-CoA) (EC 1.1.1.35), no gene assigned.
- (S)-3-Hydroxyhexadecanoyl-CoA + NAD+ → 3-Oxohexadecanoyl-CoA + H+ + NADH in the cytosol. 3-hydroxyacyl-CoA dehydrogenase (3-oxohexadecanoyl-CoA) (EC 1.1.1.35), encoded by WP_077305300.1.
- 3-Oxooctadecanoyl-CoA + H+ + NADH ⇌ (S)-3-Hydroxyoctadecanoyl-CoA + NAD+ in the cytosol. 3-hydroxyacyl-CoA dehydrogenase (3-oxooctadecanoyl-CoA), peroxisomal (EC 1.1.1.35), no gene assigned.
- (S)-3-Hydroxyoctadecanoyl-CoA + NAD+ → 3-Oxooctadecanoyl-CoA + H+ + NADH in the cytosol. 3-hydroxyacyl-CoA dehydrogenase (3-oxooctadecanoyl-CoA) (EC 1.1.1.35), encoded by WP_077305300.1.